Organism: Mariniflexile fucanivorans. Proteins placed by automatic annotation (unreviewed entries).

Other members. Genes: lspA (EV196_105201, A0A4R1RHW7), lspA (EV196_101346, A0A4R1RSB5)

Pathway: lipoprotein biosynthesis (signal peptide cleavage) (protein modification) in Mariniflexile fucanivorans.
